7,8-dihydroneopterin triphosphate biosynthesis in Chlorogloeopsis fritschii PCC 6912

Class: Cofactor biosynthesis. Proteins placed by automatic annotation (unreviewed entries).

Sub-pathway: 7,8-dihydroneopterin triphosphate from GTP
Step 1 of 1: GTP cyclohydrolase I (EC 3.5.4.16). Genes: folE (PCC6912_54770, A0A3S0ZJB2), folE (PCC6912_39970, A0A3S1A111), folE (PCC6912_22810, A0A433NKV2)
  GTP + H2O = 7,8-dihydroneopterin 3'-triphosphate + formate + H(+) [RHEA:17473]
